Organism: Secale cereale
Source: MapMan bin assignment (PLAZA 5.0)

Genes assigned to this bin (5):
GWHGASIY042561, GWHGASIY035718, GWHGASIY035702, GWHGASIY035715, GWHGASIY007314

MapMan bin: DNA damage response > nucleotide excision repair (NER) > global genome nucleotide excision repair (GG-NER) > multifunctional centrin (CEN1/2)
Identifier: 14.6.1.1
Parent bin: DNA damage response > nucleotide excision repair (NER) > global genome nucleotide excision repair (GG-NER)
